One subsystem of AGORA2 Bifidobacterium animalis ERR2221385, a genome-scale metabolic model of Bifidobacterium animalis ERR2221385, version 2.01: 9 reactions and 9 genes.

reaction | equation | compartment | EC | gene rule | PMID
3-deoxy-D-arabino-heptulosonate 7-phosphate synthetase | D-Erythrose 4-phosphate + Water + Phosphoenolpyruvate -> 2-Dehydro-3-deoxy-D-arabino-heptonate 7-phosphate + hydrogenphosphate | cytosol | 4.1.2.15 | unknown gene and (ERR2221385.contigs.RAST.CDS.876 or ERR2221385.contigs.RAST.CDS.878) and unknown gene | -
3-dehydroquinate synthase | 2-Dehydro-3-deoxy-D-arabino-heptonate 7-phosphate -> 3-Dehydroquinate + hydrogenphosphate | cytosol | 4.2.3.4 | ERR2221385.contigs.RAST.CDS.1242 | -
3-dehydroquinate dehydratase, irreversible | 3-Dehydroquinate -> 3-Dehydroshikimate + Water | cytosol | 4.2.1.10 | ERR2221385.contigs.RAST.CDS.1243 | -
shikimate dehydrogenase | 3-Dehydroshikimate + proton + Nicotinamide adenine dinucleotide phosphate - reduced <-> Nicotinamide adenine dinucleotide phosphate + Shikimate | cytosol | 1.1.1.25 | ERR2221385.contigs.RAST.CDS.1324 | -
shikimate kinase | ATP + Shikimate -> ADP + proton + Shikimate 5-phosphate | cytosol | 2.7.1.71 | ERR2221385.contigs.RAST.CDS.1242 | -
3-phosphoshikimate 1-carboxyvinyltransferase | Phosphoenolpyruvate + Shikimate 5-phosphate <-> 5-O-(1-Carboxyvinyl)-3-phosphoshikimate + hydrogenphosphate | cytosol | 2.5.1.19 | ERR2221385.contigs.RAST.CDS.1202 | -
chorismate synthase | 5-O-(1-Carboxyvinyl)-3-phosphoshikimate -> chorismate + hydrogenphosphate | cytosol | 4.2.3.5 | ERR2221385.contigs.RAST.CDS.1241 | -
Phenylalanine Transaminase | 2-Oxoglutarate + L-phenylalanine <-> L-glutamate + keto-phenylpyruvate | cytosol | 2.6.1.1, 2.6.1.42, 2.6.1.5, 2.6.1.57, 2.6.1.58, 2.6.1.9 | ERR2221385.contigs.RAST.CDS.399 and unknown gene | -
prephenate dehydratase | proton + Prephenate -> Carbon dioxide + Water + keto-phenylpyruvate | cytosol | 4.2.1.51 | ERR2221385.contigs.RAST.CDS.322 | -

Subsystem: Phenylalanine metabolism